Methylglyoxal degradation in Amantichitinum ursilacus

Class: Secondary metabolite metabolism. Proteins placed by automatic annotation (unreviewed entries).

Sub-pathway: (R)-lactate from methylglyoxal
Step 2 of 2: hydroxyacylglutathione hydrolase (EC 3.1.2.6). Genes: gloB (WG78_09660, A0A0N0GP43)
  an S-(2-hydroxyacyl)glutathione + H2O = a 2-hydroxy carboxylate + glutathione + H(+) [RHEA:21864]
